CDP-diacylglycerol biosynthesis in Phytopseudomonas argentinensis

Class: Phospholipid metabolism. Proteins placed by automatic annotation (unreviewed entries).

Sub-pathway: CDP-diacylglycerol from sn-glycerol 3-phosphate
Step 1 of 3: glycerol-3-phosphate 1-O-acyltransferase (EC 2.3.1.15). Genes: plsB (SAMN05216602_0998, A0A1I3HLI6)
  sn-glycerol 3-phosphate + an acyl-CoA = a 1-acyl-sn-glycero-3-phosphate + CoA [RHEA:15325]
Step 3 of 3: phosphatidate cytidylyltransferase (EC 2.7.7.41). Genes: SAMN05216602_0910 (A0A1I3HHB2)
  a 1,2-diacyl-sn-glycero-3-phosphate + CTP + H(+) = a CDP-1,2-diacyl-sn-glycerol + diphosphate [RHEA:16229]
